Organism: Candidatus Odinarchaeum yellowstonii, genome GCA_001940665.2 (Asgardarchaeota); 2 of 11 orthologous groups of one pathway present.

- Gdh, Glucose 1-dehydrogenase (COG1063; EC 1.1.1.47): OdinLCB4_002670 (WEU40837.1, 341 aa)
  (1) D-glucose + NADP(+) = D-glucono-1,5-lactone + NADPH + H(+). (2) D-glucose + NAD(+) = D-glucono-1,5-lactone + NADH + H(+)
- GckA, Glycerate 2-kinase (COG2379; EC 2.7.1.165): OdinLCB4_005245 (WEU39876.1, 460 aa)
  (R)-glycerate + ATP = (2R)-2-phosphoglycerate + ADP + H(+)
Not found in this genome: Gld (COG2303), Gnl (COG3386), GntK (COG3265), GntF (COG1070), Gad (COG4948), CutA (COG1529), CutB (COG1319), CutC (COG2080), GarK (COG1929)

Pathway or system: Non-phosphorylated Entner-Doudoroff pathway.
